MapMan bin: External stimuli response > pathogen > pattern-triggered immunity (PTI) network > bacterial elicitor response > FLS2-BAK1 flagellin receptor complex > flagellin receptor protein kinase component (FLS2)
Species: Miscanthus sinensis
Database: MapMan bin assignment (PLAZA 5.0)
Identifier: 26.9.1.1.1.1
Parent bin: External stimuli response > pathogen > pattern-triggered immunity (PTI) network > bacterial elicitor response > FLS2-BAK1 flagellin receptor complex

Genes assigned to this bin (2):
- Misin11G214200
- Misin12G202500
